DTDP-L-rhamnose biosynthesis in Marinomonas aquiplantarum

Class: Carbohydrate biosynthesis. Proteins placed by automatic annotation (unreviewed entries).

Member: dTDP-4-dehydrorhamnose reductase (EC 1.1.1.133). Genes: DFP76_11520 (A0A366CSZ5)
  dTDP-beta-L-rhamnose + NADP(+) = dTDP-4-dehydro-beta-L-rhamnose + NADPH + H(+) [RHEA:21796]
